EMBL GEMs Salinimicrobium xinjiangense DSM 19287: Cysteine Metabolism
Organism: Salinimicrobium xinjiangense DSM 19287
14 reactions and 22 genes.
The model file names no subsystems; reactions are grouped by the subsystem or pathway that their identifiers have in BiGG, VMH, KEGG or MetaCyc, so a group may be only a fragment of its pathway.

1. Alanyl aminopeptidase (cys-gly), EC 3.4.13.18
   Cys-Gly + H2O → L-Cysteine + Glycine  (cytosol)
   Genes: WP_029036390.1 or WP_029036774.1 or WP_029037014.1 or WP_029038356.1 or WP_051205388.1

2. Cysteine synthase  Thiosulfate, EC 2.5.1.47, 2.5.1.49, 4.2.99.8
   O-Acetyl-L-serine + Reduced thioredoxin + Thiosulfate ⇌ Acetate + L-Cysteine + H+ + Sulfite + Oxidized thioredoxin  (cytosol)

3. Cysteine Desulfhydrase, EC 4.4.1.8
   L-Cysteine + H2O → Hydrogen sulfide + Ammonium + Pyruvate  (cytosol)
   Genes: WP_029037519.1 or WP_029038136.1 or WP_037373981.1

4. Cysteine synthase, EC 2.5.1.65
   O-Acetyl-L-serine + Hydrogen sulfide → Acetate + L-Cysteine + H+  (cytosol)
   Genes: WP_029036862.1 or WP_029037233.1

5. Cysteine desulfurase
   L-Cysteine → L-Alanine + Sulfur  (cytosol)
   Genes: WP_029036774.1

6. Cysteine transaminase, EC 2.6.1.3
   2-Oxoglutarate + L-Cysteine ⇌ L-Glutamate + Mercaptopyruvate  (cytosol)
   Genes: WP_029037225.1

7. Sulfite reductase  NADPH2, EC 1.8.1.2
   5 H+ + 3 NADPH + Sulfite → 3 H2O + Hydrogen sulfide + 3 NADP+  (cytosol)

8. Sulfate adenyltransferase, EC 2.7.7.4
   ATP + GTP + H2O + Sulfate → Adenosine 5'-phosphosulfate + GDP + Phosphate + Diphosphate  (cytosol)
   Genes: WP_029038531.1 or (WP_029036014.1 and WP_029036016.1)

9. Adenylyl-sulfate kinase, EC 2.7.1.25
   Adenosine 5'-phosphosulfate + ATP → ADP + H+ + 3'-Phosphoadenylyl sulfate  (cytosol)
   Genes: WP_029036013.1 or WP_029037666.1 or (WP_029036014.1 and WP_029036016.1)

10. Phosphoadenylyl-sulfate reductase (thioredoxin), EC 1.8.4.8
   3'-Phosphoadenylyl sulfate + Reduced thioredoxin → 2 H+ + Adenosine 3',5'-bisphosphate + Sulfite + Oxidized thioredoxin  (cytosol)
   Genes: WP_029036756.1 or WP_029037839.1 or WP_029037896.1

11. 3',5'-bisphosphate nucleotidase, EC 3.1.3.7
   H2O + Adenosine 3',5'-bisphosphate → AMP + Phosphate  (cytosol)
   Genes: WP_029036011.1 or WP_029037786.1

12. Serine O-acetyltransferase, EC 2.3.1.30
   Acetyl-CoA + L-Serine ⇌ O-Acetyl-L-serine + CoA  (cytosol)
   Genes: WP_029036861.1

13. O-acetyl-L-serine sulfhydrylase, EC 2.5.1.47
   O-Acetyl-L-serine + Thiosulfate → Acetate + S-Sulfo-L-cysteine  (cytosol)
   Genes: WP_029036862.1

14. S-sulfo-L-cysteine sulfite lyase
   2 Reduced glutathione + S-Sulfo-L-cysteine → L-Cysteine + Oxidized glutathione + H+ + Sulfite  (cytosol)